Organism: Bermanella marisrubri RED65, genome GCF_012295615.1 (Gammaproteobacteria); 8 of 9 orthologous groups of one pathway present.

- UbiC, Chorismate lyase (COG3161; EC 4.1.3.40): HF888_RS00535 (WP_007018141.1, 174 aa)
  chorismate = 4-hydroxybenzoate + pyruvate
- UbiA, 4-hydroxybenzoate polyprenyltransferase (COG0382; EC 2.5.1.39): HF888_RS00530 (WP_007018142.1, 291 aa)
  an all-trans-polyprenyl diphosphate + 4-hydroxybenzoate = a 4-hydroxy-3-(all-trans-polyprenyl)benzoate + diphosphate
- UbiD, 3-polyprenyl-4-hydroxybenzoate decarboxylase catalytic subunit (COG0043; EC 4.1.1.98): HF888_RS01260 (WP_007017997.1, 494 aa)
  a 4-hydroxy-3-(all-trans-polyprenyl)benzoate + H(+) = a 2-(all-trans-polyprenyl)phenol + CO2
- UbiX, 3-polyprenyl-4-hydroxybenzoate decarboxylase partner subunit (COG0163; EC 2.5.1.129): HF888_RS03010 (WP_007016474.1, 207 aa)
  dimethylallyl phosphate + FMNH2 = prenylated FMNH2 + phosphate
- UbiH, 2-polyprenyl-6-methoxyphenol hydroxylase (COG0654; EC 1.14.13.240): HF888_RS15730 (WP_007016632.1, 409 aa), HF888_RS15735 (WP_007016631.1, 412 aa)
  a 2-(all-trans-polyprenyl)phenol + NADPH + O2 + H(+) = a 3-(all-trans-polyprenyl)benzene-1,2-diol + NADP(+) + H2O
- AarF, Probable protein kinase of UbiI (COG0661): HF888_RS00955 (WP_007018058.1, 449 aa), HF888_RS14965 (WP_007018410.1, 543 aa)
- UbiG, 2-polyprenyl-6-hydroxyphenol methylase (COG2227; EC 2.1.1.222): HF888_RS01370 (WP_133308472.1, 349 aa), HF888_RS06460 (WP_007017499.1, 235 aa), HF888_RS11040 (WP_007017388.1, 258 aa), HF888_RS11685 (WP_243469348.1, 211 aa)
  a 3-(all-trans-polyprenyl)benzene-1,2-diol + S-adenosyl-L-methionine = a 2-methoxy-6-(all-trans-polyprenyl)phenol + S-adenosyl-L-homocysteine + H(+)
- COQ7, Demethoxyubiquinone hydroxylase (COG2941; EC 1.14.99.60): HF888_RS02610 (WP_007018758.1, 212 aa)
  a 5-methoxy-2-methyl-3-(all-trans-polyprenyl)benzene-1,4-diol + AH2 + O2 = a 3-demethylubiquinol + A + H2O
Not found in this genome: COQ4 (COG5031)

Pathway or system: Ubiquinone biosynthesis.
